Solute transport > channels > MIP family
Pisum sativum, MapMan bin assignment (PLAZA 5.0)

Identifier: 24.3.1
Parent bin: Solute transport > channels
Child terms with annotated genes: Solute transport > channels > MIP family > Nodulin-26-like intrinsic protein (NIP) (16); Solute transport > channels > MIP family > plasma membrane intrinsic protein (PIP) (8); Solute transport > channels > MIP family > tonoplast intrinsic protein (TIP) (12); Solute transport > channels > MIP family > small basic intrinsic protein (SIP) (6); Solute transport > channels > MIP family > X-intrinsic protein (XIP) (1)

Solute transport > channels > MIP family > Nodulin-26-like intrinsic protein (NIP) (16):
- Psat6g190520
- Psat7g067360
- Psat7g067400
- Psat6g056440
- Psat5g230920
- Psat1g195040
- Psat1g156680
- Psat2g072000
- Psat1g195800
- Psat1g193240
- Psat7g067480
- Psat7g259640
- Psat5g226560
- Psat7g126440
- Psat6g190560
- Psat3g197560

Solute transport > channels > MIP family > plasma membrane intrinsic protein (PIP) (8):
- Psat5g128840
- Psat2g182480
- Psat5g279360
- Psat6g183960
- Psat3g045080
- Psat2g034560
- Psat7g228600
- Psat0s3550g0040

Solute transport > channels > MIP family > tonoplast intrinsic protein (TIP) (12):
Psat1g005320, Psat6g236600, Psat3g040640, Psat6g037720, Psat6g054400, Psat1g118120, Psat7g157600, Psat7g219600, Psat1g141880, Psat3g184440, Psat4g198360, Psat2g177040

Solute transport > channels > MIP family > small basic intrinsic protein (SIP) (6):
Psat3g091120, Psat7g203280, Psat3g082800, Psat1g096840, Psat3g082760, Psat0s2987g0040

Solute transport > channels > MIP family > X-intrinsic protein (XIP) (1):
- Psat7g178080
